Organism: Zea mays Oh43
Source: MaizeGDB_E2P2_Oh43 E2P2 pathway table (computationally predicted pathway/genome database)

Reaction steps:
1. a jasmonate + dioxygen + NADPH + H+ => tuberonic acid + NADP+ + H2O (EC 1.14.13.dl)
   no enzyme is linked to this step in the database
2. tuberonic acid + 3'-phosphoadenylyl-sulfate => adenosine 3',5'-bisphosphate + a 12-hydroxyjasmonate sulfate + H+ (EC 2.8.2)
   enzyme: enzyme, encoded by Zm00039ab191550

Genes (1): Zm00039ab191550

The pathway described above is: hydroxyjasmonate sulfate biosynthesis

Identifier: PWY-6235
Synonyms: OHJA sulfate biosynthesis; hydroxyjasmonic acid sulfate biosynthesis
Pathway class: Jasmonate Biosynthesis
Linked pathways: a jasmonate -> jasmonic acid biosynthesis; (-)-jasmonate -> jasmonic acid biosynthesis
Evidence in the reference record: experimental
References: PMID 12637544

Summary (from the reference record of this pathway):
Jasmonates are an important class of compounds, related to jasmonic acid, found in many, if not all, plant species. These compounds may participate in a number of biological processes including resistance to herbivores and some pathogens, senescence, reproductive development, and protection against ozone (reviewed in [PMID 19025383, 16807821, 17513307]). Many different jasmonate precursors and jasmonate derivatives, including trans-12-hydroxyjasmonate (12-OHJA) and a 12-hydroxyjasmonate sulfate (12-OHJA sulfate) have been identified throughout the plant kingdom [PMID 17995915]. No biological activity has been attributed to the sulfated 12-OHJA derivative. Unlike the active compound, methyl JA, a 12-hydroxyjasmonate sulfate does not inhibit germination or root elongation in tomato seedlings [PMID 17995915]. Moreover, this is not likely to be a hydrolyzable storage form of hydroxyjasmonate because the Arabidopsis genome is not predicted to encode sulfatases [PMID 12637544]. The biological relevance of 12-OHJA is more ambiguous. trans-12-hydroxyjasmonate behaves the same as a 12-hydroxyjasmonate sulfate in root growth and germination assays in tomato, suggesting that it is also biologically inactive in that species [PMID 17995915]. However, 12-OHJA can induce tuber formation in potatoes. 12-OHJA also prompts distinct sets of transcriptional changes when compared to other jasmonates in tomato [PMID 17995915]. Neither of these compounds has been functionally characterized in Arabidopsis thaliana. Two enzymes are required for this biological pathway. To date, no hydroxylase capable of catalyzing the formation of trans-12-hydroxyjasmonate or an 11-hydroxyjasmonate have been identified. But, in vitro analyses have led to the indentification of an enzyme, sulfotransferase, capable of acting on both these substrates [PMID 12637544]. As seen with other aspects of the JA biosynthetic pathway, there may be multiple levels of regulation controlling the synthesis of these compounds. For example, transcript levels of the ST2A enzyme are up-regulated by its substrate, trans-12-hydroxyjasmonate indicating a possible feed-forward loop to tightly regulate the level of free 12-OHJA in Arabidopsis thaliana [PMID 12637544].
